Hexose metabolism in Pediococcus stilesii

Class: Carbohydrate metabolism. Proteins placed by automatic annotation (unreviewed entries).

Member: maltose epimerase (EC 5.1.3.21). Genes: IV81_GL000474 (A0A0R2KVD7)
  alpha-maltose = beta-maltose [RHEA:21228]
